ecMitoYeast (mitoYeast-GEM): Reactions with no subsystem (part 14 of 33)
Organism: Saccharomyces cerevisiae S288C
4698 reactions and 1182 genes.

reaction | equation | compartment | EC | gene rule | PMID
NADPH:oxidized-thioredoxin oxidoreductase (No1) | H+ + TRX1 disulphide + NADPH + 8.3417e-06 holo prot P22217 + 8.3417e-06 holo prot P29509 → TRX1 + NADP(+) | mitochondrial intermembrane space | - | TRX1 [YLR043C] and TRR1 [YDR353W] | -
glutathione:hydrogen-peroxide oxidoreductase (No1) | hydrogen peroxide + TRX1 + 2.9026e-07 holo prot P40581 → 2 H2O + TRX1 disulphide | mitochondrial intermembrane space | - | HYR1 [YIR037W] | -
holo_prot_P22219_exchange | → holo_prot_P22219 | cytoplasm | - | VPS15 [YBR097W] | -
holo_prot_P22289_exchange | → holo_prot_P22289 | cytoplasm | - | QCR9 [YGR183C] | -
holo_prot_P22289 translocation | 2.7 PMF [mitochondrial intermembrane space] + holo_prot_P22289 [cytoplasm] + 0.0047081 holo_prot_P10507 [mitochondrion] + 0.0047081 holo_prot_P11914 [mitochondrion] + 0.0119136 holo_prot_P32897 [mitochondrial membrane] + 0.0119136 holo_prot_P39515 [mitochondrial membrane] + 0.0119136 holo_prot_P53220 [mitochondrial membrane] + 0.0119136 holo_prot_Q02776 [mitochondrial membrane] + 0.00497222 holo_prot_P07213 [mitochondrial outer membrane] + 0.00994444 holo_prot_P23644 [mitochondrial outer membrane] + 0.00994444 holo_prot_P33448 [mitochondrial outer membrane] + 0.00497222 holo_prot_P35180 [mitochondrial outer membrane] + 0.00994444 holo_prot_P49334 [mitochondrial outer membrane] + 0.00994444 holo_prot_P53507 [mitochondrial outer membrane] + 0.00994444 holo_prot_P80967 [mitochondrial outer membrane] → 2.7 PMF [mitochondrion] + prot_presequence [mitochondrion] + holo_prot_P22289 [mitochondrial membrane] | several | - | TOM5 [YPR133W-A] and TOM6 [YOR045W] and TOM7 [YNL070W] and TOM20 [YGR082W] and TOM22 [YNL131W] and TOM40 [YMR203W] and TOM70 [YNL121C] and TIM17 [YJL143W] and TIM21 [YGR033C] and TIM23 [YNR017W] and TIM50 [YPL063W] and MAS1 [YLR163C] and MAS2 [YHR024C] and QCR9 [YGR183C] | -
holo_prot_P22434_exchange | → holo_prot_P22434 | cytoplasm | - | PDE1 [YGL248W] | -
holo_prot_P22438_exchange | → holo_prot_P22438 | cytoplasm | - | MSM1 [YGR171C] | -
holo_prot_P22438 translocation | 22.56 ATP [mitochondrion] + 22.56 H2O [mitochondrion] + 9 PMF [mitochondrial intermembrane space] + holo_prot_P22438 [cytoplasm] + 0.0047081 holo_prot_P40051 [mitochondrion] + 0.0047081 holo_prot_P10507 [mitochondrion] + 0.0047081 holo_prot_P11914 [mitochondrion] + 0.0119136 holo_prot_P0CS90 [mitochondrion] + 0.0238272 holo_prot_P38523 [mitochondrion] + 0.0119136 holo_prot_P42949 [mitochondrion] + 0.0119136 holo_prot_Q01852 [mitochondrion] + 0.0119136 holo_prot_Q07914 [mitochondrion] + 0.0119136 holo_prot_P32897 [mitochondrial membrane] + 0.0119136 holo_prot_P39515 [mitochondrial membrane] + 0.0119136 holo_prot_P53220 [mitochondrial membrane] + 0.0119136 holo_prot_Q02776 [mitochondrial membrane] + 0.00497222 holo_prot_P07213 [mitochondrial outer membrane] + 0.00994444 holo_prot_P23644 [mitochondrial outer membrane] + 0.00994444 holo_prot_P33448 [mitochondrial outer membrane] + 0.00497222 holo_prot_P35180 [mitochondrial outer membrane] + 0.00994444 holo_prot_P49334 [mitochondrial outer membrane] + 0.00994444 holo_prot_P53507 [mitochondrial outer membrane] + 0.00994444 holo_prot_P80967 [mitochondrial outer membrane] → 22.56 ADP [mitochondrion] + 22.56 H+ [mitochondrion] + 22.56 phosphate [mitochondrion] + 9 PMF [mitochondrion] + prot_presequence [mitochondrion] + holo_prot_P22438 [mitochondrion] | several | - | TOM5 [YPR133W-A] and TOM6 [YOR045W] and TOM7 [YNL070W] and TOM20 [YGR082W] and TOM22 [YNL131W] and TOM40 [YMR203W] and TOM70 [YNL121C] and TIM17 [YJL143W] and TIM21 [YGR033C] and TIM23 [YNR017W] and TIM50 [YPL063W] and TIM44 [YIL022W] and PAM16 [YJL104W] and PAM18 [YLR008C] and SSC1 [YJR045C] and MGE1 [YOR232W] and MAS1 [YLR163C] and MAS2 [YHR024C] and ICP55 [YER078C] and MSM1 [YGR171C] | -
holo_prot_P22543_exchange | → holo_prot_P22543 | cytoplasm | - | VPS34 [YLR240W] | -
holo_prot_P22580_exchange | → holo_prot_P22580 | cytoplasm | - | AMD2 [YDR242W] | -
2-phenylacetamide amidohydrolase (No1) | H2O + 2-Phenylacetamide + 3.8495e-08 holo_prot_P22580 → ammonium + phenylacetic acid | cytoplasm | - | AMD2 [YDR242W] | -
R06790 | H+ + phenylacetic acid → 4-hydroxyphenyl acetate | cytoplasm | - | - | -
2-phenylacetamide amidohydrolase (reversible) (No1) | ammonium + phenylacetic acid + 3.8495e-08 holo_prot_P22580 → H2O + 2-Phenylacetamide | cytoplasm | - | AMD2 [YDR242W] | -
Monocarboxylic acid amide amidohydrolase (No1) | H2O + Monocarboxylic acid amide + 3.8495e-08 holo_prot_P22580 → ammonium + Carboxylate | cytoplasm | - | AMD2 [YDR242W] | -
Monocarboxylic acid amide amidohydrolase (reversible) (No1) | ammonium + Carboxylate + 3.8495e-08 holo_prot_P22580 → H2O + Monocarboxylic acid amide | cytoplasm | - | AMD2 [YDR242W] | -
Probable amidase (EC 3.5.1.4) (No1) | ammonium + Acrylic acid + 3.8495e-08 holo_prot_P22580 → H2O + Acrylamide | cytoplasm | - | AMD2 [YDR242W] | -
Probable amidase (EC 3.5.1.4) (reversible) (No1) | H2O + Acrylamide + 8.3342e-07 holo_prot_P22580 → ammonium + Acrylic acid | cytoplasm | - | AMD2 [YDR242W] | -
Acylamide aminohydrolase (No1) | H2O + Benzamide + 2.3304e-07 holo_prot_P22580 → ammonium + Benzoate | cytoplasm | - | AMD2 [YDR242W] | -
Acylamide aminohydrolase (reversible) (No1) | ammonium + Benzoate + 3.8495e-08 holo_prot_P22580 → H2O + Benzamide | cytoplasm | - | AMD2 [YDR242W] | -
holo_prot_P22768_exchange | → holo_prot_P22768 | cytoplasm | - | ARG1 [YOL058W] | -
holo_prot_P22803_exchange | → holo_prot_P22803 | cytoplasm | - | TRX2 [YGR209C] | -
thioredoxin (No1) | 2.9026e-07 holo_prot_P22803 [cytoplasm] + 2.9026e-07 holo_prot_P40553 [cytoplasm] + pmet_r_1037 [nucleus] → 2 H2O [nucleus] + TRX1 disulphide [nucleus] | several | - | TRX2 [YGR209C] and DOT5 [YIL010W] | -
holo_prot_P22855_exchange | → holo_prot_P22855 | cytoplasm | - | AMS1 [YGL156W] | -
2-O-(6-phospho-alpha-D-mannosyl)-D-glycerate 6-phosphomannohydrolase (No1) | H2O [vacuole] + 2-O-(6-phospho-alpha-D-mannosyl)-D-glycerate [vacuole] + 6.6138e-08 holo_prot_P22855 [cytoplasm] → D-mannose 6-phosphate [vacuole] + D-Glycerate [vacuole] | several | - | AMS1 [YGL156W] | -
D-mannose 6-phosphate transport (reversible) | D-mannose 6-phosphate [vacuole] → D-mannose 6-phosphate [cytoplasm] | several | - | - | -
D-mannose 6-phosphate transport | D-mannose 6-phosphate [cytoplasm] → D-mannose 6-phosphate [vacuole] | several | - | - | -
Mannose 6-phosphate transport via diffusion (extracellular to periplasm) (reversible) | D-mannose 6-phosphate [cytoplasm] → D-mannose 6-phosphate [extracellular] | several | - | - | -
Mannose 6-phosphate transport via diffusion (extracellular to periplasm) | D-mannose 6-phosphate [extracellular] → D-mannose 6-phosphate [cytoplasm] | several | - | - | -
Alpha-mannosidase (EC 3.2.1.24) (Alpha-D-mannoside mannohydrolase) (No1) | H2O [vacuole] + alpha-D-mannoside [vacuole] + 6.6138e-08 holo_prot_P22855 [cytoplasm] → alpha-D-mannopyranose [vacuole] + non glycosylated sugar acceptor [vacuole] | several | - | AMS1 [YGL156W] | -
holo_prot_P23202_exchange | → holo_prot_P23202 | cytoplasm | - | URE2 [YNL229C] | -
holo_prot_P23254_exchange | → holo_prot_P23254 | cytoplasm | - | TKL1 [YPR074C] | -
holo_prot_P23337_exchange | → holo_prot_P23337 | cytoplasm | - | GSY1 [YFR015C] | -
holo_prot_P23501_exchange | → holo_prot_P23501 | cytoplasm | - | YSR3 [YKR053C] | -
holo_prot_P23542_exchange | → holo_prot_P23542 | cytoplasm | - | AAT2 [YLR027C] | -
holo_prot_P23776_exchange | → holo_prot_P23776 | cytoplasm | - | EXG1 [YLR300W] | -
holo_prot_P23797_exchange | → holo_prot_P23797 | cytoplasm | - | GPI12 [YMR281W] | -
holo_prot_P23968_exchange | → holo_prot_P23968 | cytoplasm | - | VMA16 [YHR026W] | -
holo_prot_P24031_exchange | → holo_prot_P24031 | cytoplasm | - | PHO3 [YBR092C] | -
holo_prot_P24521_exchange | → holo_prot_P24521 | cytoplasm | - | ERG8 [YMR220W] | -
holo_prot_P25045_exchange | → holo_prot_P25045 | cytoplasm | - | LCB1 [YMR296C] | -
holo_prot_P25087_exchange | → holo_prot_P25087 | cytoplasm | - | ERG6 [YML008C] | -
holo_prot_P25332_exchange | → holo_prot_P25332 | cytoplasm | - | RBK1 [YCR036W] | -
holo_prot_P25335_exchange | → holo_prot_P25335 | cytoplasm | - | DAL2 [YIR029W] | -
holo_prot_P25340_exchange | → holo_prot_P25340 | cytoplasm | - | ERG4 [YGL012W] | -
holo_prot_P25345_exchange | → holo_prot_P25345 | cytoplasm | - | SLM5 [YCR024C] | -
holo_prot_P25345 translocation | 19.12 ATP [mitochondrion] + 19.12 H2O [mitochondrion] + 5.4 PMF [mitochondrial intermembrane space] + holo_prot_P25345 [cytoplasm] + 0.0047081 holo_prot_P40051 [mitochondrion] + 0.0047081 holo_prot_P10507 [mitochondrion] + 0.0047081 holo_prot_P11914 [mitochondrion] + 0.0119136 holo_prot_P0CS90 [mitochondrion] + 0.0238272 holo_prot_P38523 [mitochondrion] + 0.0119136 holo_prot_P42949 [mitochondrion] + 0.0119136 holo_prot_Q01852 [mitochondrion] + 0.0119136 holo_prot_Q07914 [mitochondrion] + 0.0119136 holo_prot_P32897 [mitochondrial membrane] + 0.0119136 holo_prot_P39515 [mitochondrial membrane] + 0.0119136 holo_prot_P53220 [mitochondrial membrane] + 0.0119136 holo_prot_Q02776 [mitochondrial membrane] + 0.00497222 holo_prot_P07213 [mitochondrial outer membrane] + 0.00994444 holo_prot_P23644 [mitochondrial outer membrane] + 0.00994444 holo_prot_P33448 [mitochondrial outer membrane] + 0.00497222 holo_prot_P35180 [mitochondrial outer membrane] + 0.00994444 holo_prot_P49334 [mitochondrial outer membrane] + 0.00994444 holo_prot_P53507 [mitochondrial outer membrane] + 0.00994444 holo_prot_P80967 [mitochondrial outer membrane] → 19.12 ADP [mitochondrion] + 19.12 H+ [mitochondrion] + 19.12 phosphate [mitochondrion] + 5.4 PMF [mitochondrion] + prot_presequence [mitochondrion] + holo_prot_P25345 [mitochondrion] | several | - | TOM5 [YPR133W-A] and TOM6 [YOR045W] and TOM7 [YNL070W] and TOM20 [YGR082W] and TOM22 [YNL131W] and TOM40 [YMR203W] and TOM70 [YNL121C] and TIM17 [YJL143W] and TIM21 [YGR033C] and TIM23 [YNR017W] and TIM50 [YPL063W] and TIM44 [YIL022W] and PAM16 [YJL104W] and PAM18 [YLR008C] and SSC1 [YJR045C] and MGE1 [YOR232W] and MAS1 [YLR163C] and MAS2 [YHR024C] and ICP55 [YER078C] and SLM5 [YCR024C] | -
holo_prot_P25358_exchange | → holo_prot_P25358 | cytoplasm | - | ELO2 [YCR034W] | -
holo_prot_P25372_exchange | → holo_prot_P25372 | cytoplasm | - | TRX3 [YCR083W] | -
holo_prot_P25372 translocation | 4.28 ATP [mitochondrion] + 4.28 H2O [mitochondrion] + 4.5 PMF [mitochondrial intermembrane space] + holo_prot_P25372 [cytoplasm] + 0.0047081 holo_prot_P10507 [mitochondrion] + 0.0047081 holo_prot_P11914 [mitochondrion] + 0.0119136 holo_prot_P0CS90 [mitochondrion] + 0.0238272 holo_prot_P38523 [mitochondrion] + 0.0119136 holo_prot_P42949 [mitochondrion] + 0.0119136 holo_prot_Q01852 [mitochondrion] + 0.0119136 holo_prot_Q07914 [mitochondrion] + 0.0119136 holo_prot_P32897 [mitochondrial membrane] + 0.0119136 holo_prot_P39515 [mitochondrial membrane] + 0.0119136 holo_prot_P53220 [mitochondrial membrane] + 0.0119136 holo_prot_Q02776 [mitochondrial membrane] + 0.00497222 holo_prot_P07213 [mitochondrial outer membrane] + 0.00994444 holo_prot_P23644 [mitochondrial outer membrane] + 0.00994444 holo_prot_P33448 [mitochondrial outer membrane] + 0.00497222 holo_prot_P35180 [mitochondrial outer membrane] + 0.00994444 holo_prot_P49334 [mitochondrial outer membrane] + 0.00994444 holo_prot_P53507 [mitochondrial outer membrane] + 0.00994444 holo_prot_P80967 [mitochondrial outer membrane] → 4.28 ADP [mitochondrion] + 4.28 H+ [mitochondrion] + 4.28 phosphate [mitochondrion] + 4.5 PMF [mitochondrion] + prot_presequence [mitochondrion] + holo_prot_P25372 [mitochondrion] | several | - | TOM5 [YPR133W-A] and TOM6 [YOR045W] and TOM7 [YNL070W] and TOM20 [YGR082W] and TOM22 [YNL131W] and TOM40 [YMR203W] and TOM70 [YNL121C] and TIM17 [YJL143W] and TIM21 [YGR033C] and TIM23 [YNR017W] and TIM50 [YPL063W] and TIM44 [YIL022W] and PAM16 [YJL104W] and PAM18 [YLR008C] and SSC1 [YJR045C] and MGE1 [YOR232W] and MAS1 [YLR163C] and MAS2 [YHR024C] and TRX3 [YCR083W] | -
holo_prot_P25373_exchange | → holo_prot_P25373 | cytoplasm | - | GRX1 [YCL035C] | -
holo_prot_P25374_exchange | → holo_prot_P25374 | cytoplasm | - | NFS1 [YCL017C] | -
holo_prot_P25374 translocation | 18.52 ATP [mitochondrion] + 18.52 H2O [mitochondrion] + 2.7 PMF [mitochondrial intermembrane space] + holo_prot_P25374 [cytoplasm] + 0.0047081 holo_prot_P40051 [mitochondrion] + 0.0047081 holo_prot_P10507 [mitochondrion] + 0.0047081 holo_prot_P11914 [mitochondrion] + 0.0119136 holo_prot_P0CS90 [mitochondrion] + 0.0238272 holo_prot_P38523 [mitochondrion] + 0.0119136 holo_prot_P42949 [mitochondrion] + 0.0119136 holo_prot_Q01852 [mitochondrion] + 0.0119136 holo_prot_Q07914 [mitochondrion] + 0.0119136 holo_prot_P32897 [mitochondrial membrane] + 0.0119136 holo_prot_P39515 [mitochondrial membrane] + 0.0119136 holo_prot_P53220 [mitochondrial membrane] + 0.0119136 holo_prot_Q02776 [mitochondrial membrane] + 0.00497222 holo_prot_P07213 [mitochondrial outer membrane] + 0.00994444 holo_prot_P23644 [mitochondrial outer membrane] + 0.00994444 holo_prot_P33448 [mitochondrial outer membrane] + 0.00497222 holo_prot_P35180 [mitochondrial outer membrane] + 0.00994444 holo_prot_P49334 [mitochondrial outer membrane] + 0.00994444 holo_prot_P53507 [mitochondrial outer membrane] + 0.00994444 holo_prot_P80967 [mitochondrial outer membrane] → 18.52 ADP [mitochondrion] + 18.52 H+ [mitochondrion] + 18.52 phosphate [mitochondrion] + 2.7 PMF [mitochondrion] + prot_presequence [mitochondrion] + holo_prot_P25374 [mitochondrion] | several | - | TOM5 [YPR133W-A] and TOM6 [YOR045W] and TOM7 [YNL070W] and TOM20 [YGR082W] and TOM22 [YNL131W] and TOM40 [YMR203W] and TOM70 [YNL121C] and TIM17 [YJL143W] and TIM21 [YGR033C] and TIM23 [YNR017W] and TIM50 [YPL063W] and TIM44 [YIL022W] and PAM16 [YJL104W] and PAM18 [YLR008C] and SSC1 [YJR045C] and MGE1 [YOR232W] and MAS1 [YLR163C] and MAS2 [YHR024C] and ICP55 [YER078C] and NFS1 [YCL017C] | -
holo_prot_P25377_exchange | → holo_prot_P25377 | cytoplasm | - | ADH7 [YCR105W] | -
holo_prot_P25379_exchange | → holo_prot_P25379 | cytoplasm | - | CHA1 [YCL064C] | -
holo_prot_P25379 translocation | 12.8 ATP [mitochondrion] + 12.8 H2O [mitochondrion] + 7.2 PMF [mitochondrial intermembrane space] + holo_prot_P25379 [cytoplasm] + 0.0047081 holo_prot_P10507 [mitochondrion] + 0.0047081 holo_prot_P11914 [mitochondrion] + 0.0119136 holo_prot_P0CS90 [mitochondrion] + 0.0238272 holo_prot_P38523 [mitochondrion] + 0.0119136 holo_prot_P42949 [mitochondrion] + 0.0119136 holo_prot_Q01852 [mitochondrion] + 0.0119136 holo_prot_Q07914 [mitochondrion] + 0.0119136 holo_prot_P32897 [mitochondrial membrane] + 0.0119136 holo_prot_P39515 [mitochondrial membrane] + 0.0119136 holo_prot_P53220 [mitochondrial membrane] + 0.0119136 holo_prot_Q02776 [mitochondrial membrane] + 0.00497222 holo_prot_P07213 [mitochondrial outer membrane] + 0.00994444 holo_prot_P23644 [mitochondrial outer membrane] + 0.00994444 holo_prot_P33448 [mitochondrial outer membrane] + 0.00497222 holo_prot_P35180 [mitochondrial outer membrane] + 0.00994444 holo_prot_P49334 [mitochondrial outer membrane] + 0.00994444 holo_prot_P53507 [mitochondrial outer membrane] + 0.00994444 holo_prot_P80967 [mitochondrial outer membrane] → 12.8 ADP [mitochondrion] + 12.8 H+ [mitochondrion] + 12.8 phosphate [mitochondrion] + 7.2 PMF [mitochondrion] + prot_presequence [mitochondrion] + holo_prot_P25379 [mitochondrion] | several | - | TOM5 [YPR133W-A] and TOM6 [YOR045W] and TOM7 [YNL070W] and TOM20 [YGR082W] and TOM22 [YNL131W] and TOM40 [YMR203W] and TOM70 [YNL121C] and TIM17 [YJL143W] and TIM21 [YGR033C] and TIM23 [YNR017W] and TIM50 [YPL063W] and TIM44 [YIL022W] and PAM16 [YJL104W] and PAM18 [YLR008C] and SSC1 [YJR045C] and MGE1 [YOR232W] and MAS1 [YLR163C] and MAS2 [YHR024C] and CHA1 [YCL064C] | -
L-serine ammonia-lyase (No1) | L-serine + 6.9444e-05 holo_prot_P25379 → ammonium + pyruvate | mitochondrion | - | CHA1 [YCL064C] | -
holo_prot_P25515_exchange | → holo_prot_P25515 | cytoplasm | - | VMA3 [YEL027W] | -
holo_prot_P25576_exchange | → holo_prot_P25576 | cytoplasm | - | POF1 [YCL047C] | -
holo_prot_P25578_exchange | → holo_prot_P25578 | cytoplasm | - | PGS1 [YCL004W] | -
holo_prot_P25578 translocation | 19.68 ATP [mitochondrion] + 19.68 H2O [mitochondrion] + 24.3 PMF [mitochondrial intermembrane space] + holo_prot_P25578 [cytoplasm] + 0.0047081 holo_prot_P10507 [mitochondrion] + 0.0047081 holo_prot_P11914 [mitochondrion] + 0.0119136 holo_prot_P0CS90 [mitochondrion] + 0.0238272 holo_prot_P38523 [mitochondrion] + 0.0119136 holo_prot_P42949 [mitochondrion] + 0.0119136 holo_prot_Q01852 [mitochondrion] + 0.0119136 holo_prot_Q07914 [mitochondrion] + 0.0119136 holo_prot_P32897 [mitochondrial membrane] + 0.0119136 holo_prot_P39515 [mitochondrial membrane] + 0.0119136 holo_prot_P53220 [mitochondrial membrane] + 0.0119136 holo_prot_Q02776 [mitochondrial membrane] + 0.00497222 holo_prot_P07213 [mitochondrial outer membrane] + 0.00994444 holo_prot_P23644 [mitochondrial outer membrane] + 0.00994444 holo_prot_P33448 [mitochondrial outer membrane] + 0.00497222 holo_prot_P35180 [mitochondrial outer membrane] + 0.00994444 holo_prot_P49334 [mitochondrial outer membrane] + 0.00994444 holo_prot_P53507 [mitochondrial outer membrane] + 0.00994444 holo_prot_P80967 [mitochondrial outer membrane] → 19.68 ADP [mitochondrion] + 19.68 H+ [mitochondrion] + 19.68 phosphate [mitochondrion] + 24.3 PMF [mitochondrion] + prot_presequence [mitochondrion] + holo_prot_P25578 [mitochondrion] | several | - | TOM5 [YPR133W-A] and TOM6 [YOR045W] and TOM7 [YNL070W] and TOM20 [YGR082W] and TOM22 [YNL131W] and TOM40 [YMR203W] and TOM70 [YNL121C] and TIM17 [YJL143W] and TIM21 [YGR033C] and TIM23 [YNR017W] and TIM50 [YPL063W] and TIM44 [YIL022W] and PAM16 [YJL104W] and PAM18 [YLR008C] and SSC1 [YJR045C] and MGE1 [YOR232W] and MAS1 [YLR163C] and MAS2 [YHR024C] and PGS1 [YCL004W] | -
holo_prot_P25580_exchange | → holo_prot_P25580 | cytoplasm | - | PBN1 [YCL052C] | -
holo_prot_P25605_exchange | → holo_prot_P25605 | cytoplasm | - | ILV6 [YCL009C] | -
holo_prot_P25605 translocation | 11.4 ATP [mitochondrion] + 11.4 H2O [mitochondrion] + 4.5 PMF [mitochondrial intermembrane space] + holo_prot_P25605 [cytoplasm] + 0.0047081 holo_prot_P10507 [mitochondrion] + 0.0047081 holo_prot_P11914 [mitochondrion] + 0.0119136 holo_prot_P0CS90 [mitochondrion] + 0.0238272 holo_prot_P38523 [mitochondrion] + 0.0119136 holo_prot_P42949 [mitochondrion] + 0.0119136 holo_prot_Q01852 [mitochondrion] + 0.0119136 holo_prot_Q07914 [mitochondrion] + 0.0119136 holo_prot_P32897 [mitochondrial membrane] + 0.0119136 holo_prot_P39515 [mitochondrial membrane] + 0.0119136 holo_prot_P53220 [mitochondrial membrane] + 0.0119136 holo_prot_Q02776 [mitochondrial membrane] + 0.00497222 holo_prot_P07213 [mitochondrial outer membrane] + 0.00994444 holo_prot_P23644 [mitochondrial outer membrane] + 0.00994444 holo_prot_P33448 [mitochondrial outer membrane] + 0.00497222 holo_prot_P35180 [mitochondrial outer membrane] + 0.00994444 holo_prot_P49334 [mitochondrial outer membrane] + 0.00994444 holo_prot_P53507 [mitochondrial outer membrane] + 0.00994444 holo_prot_P80967 [mitochondrial outer membrane] → 11.4 ADP [mitochondrion] + 11.4 H+ [mitochondrion] + 11.4 phosphate [mitochondrion] + 4.5 PMF [mitochondrion] + prot_presequence [mitochondrion] + holo_prot_P25605 [mitochondrion] | several | - | TOM5 [YPR133W-A] and TOM6 [YOR045W] and TOM7 [YNL070W] and TOM20 [YGR082W] and TOM22 [YNL131W] and TOM40 [YMR203W] and TOM70 [YNL121C] and TIM17 [YJL143W] and TIM21 [YGR033C] and TIM23 [YNR017W] and TIM50 [YPL063W] and TIM44 [YIL022W] and PAM16 [YJL104W] and PAM18 [YLR008C] and SSC1 [YJR045C] and MGE1 [YOR232W] and MAS1 [YLR163C] and MAS2 [YHR024C] and ILV6 [YCL009C] | -
holo_prot_P25612_exchange | → holo_prot_P25612 | cytoplasm | - | AAD3 [YCR107W] | -
Putative aryl-alcohol dehydrogenase AAD3 (EC 1.1.1.-) (No1) | 2.3304e-08 holo_prot_P25612 + pmet_r_4175 → H+ + NADH + 3-chlorobenzaldehyde | cytoplasm | - | AAD3 [YCR107W] | -
Putative aryl-alcohol dehydrogenase AAD3 (EC 1.1.1.-) (reversible) (arm) | H+ + NADH + 3-chlorobenzaldehyde → pmet_r_4175_REV | cytoplasm | - | AAD3 [YCR107W] or AAD4 [YDL243C] or AAD10 [YJR155W] or AAD14 [YNL331C] or AAD15 [YOL165C] or YPL088W | -
Putative aryl-alcohol dehydrogenase AAD3 (EC 1.1.1.-) (reversible) (No1) | 1.5347e-05 holo_prot_P25612 + pmet_r_4175_REV → NAD + 3-chlorobenzyl alcohol | cytoplasm | - | AAD3 [YCR107W] | -
Putative aryl-alcohol dehydrogenase AAD3 (EC 1.1.1.-) (arm) | NAD + 3-chlorobenzyl alcohol → pmet_r_4175 | cytoplasm | - | AAD3 [YCR107W] or AAD4 [YDL243C] or AAD10 [YJR155W] or AAD14 [YNL331C] or AAD15 [YOL165C] or YPL088W | -
Putative aryl-alcohol dehydrogenase AAD3 (EC 1.1.1.-) (No2) | 2.3304e-08 holo_prot_Q07747 + pmet_r_4175 → H+ + NADH + 3-chlorobenzaldehyde | cytoplasm | - | AAD4 [YDL243C] | -
Putative aryl-alcohol dehydrogenase AAD3 (EC 1.1.1.-) (No3) | 2.3304e-08 holo_prot_P47182 + pmet_r_4175 → H+ + NADH + 3-chlorobenzaldehyde | cytoplasm | - | AAD10 [YJR155W] | -
Putative aryl-alcohol dehydrogenase AAD3 (EC 1.1.1.-) (No4) | 2.3304e-08 holo_prot_P42884 + pmet_r_4175 → H+ + NADH + 3-chlorobenzaldehyde | cytoplasm | - | AAD14 [YNL331C] | -
Putative aryl-alcohol dehydrogenase AAD3 (EC 1.1.1.-) (No5) | 2.3304e-08 holo_prot_Q08361 + pmet_r_4175 → H+ + NADH + 3-chlorobenzaldehyde | cytoplasm | - | AAD15 [YOL165C] | -
Putative aryl-alcohol dehydrogenase AAD3 (EC 1.1.1.-) (No6) | 2.3304e-08 holo_prot_Q02895 + pmet_r_4175 → H+ + NADH + 3-chlorobenzaldehyde | cytoplasm | - | YPL088W | -
Putative aryl-alcohol dehydrogenase AAD3 (EC 1.1.1.-) (reversible) (No2) | 1.5347e-05 holo_prot_Q07747 + pmet_r_4175_REV → NAD + 3-chlorobenzyl alcohol | cytoplasm | - | AAD4 [YDL243C] | -
Putative aryl-alcohol dehydrogenase AAD3 (EC 1.1.1.-) (reversible) (No3) | 1.5347e-05 holo_prot_P47182 + pmet_r_4175_REV → NAD + 3-chlorobenzyl alcohol | cytoplasm | - | AAD10 [YJR155W] | -
Putative aryl-alcohol dehydrogenase AAD3 (EC 1.1.1.-) (reversible) (No4) | 1.5347e-05 holo_prot_P42884 + pmet_r_4175_REV → NAD + 3-chlorobenzyl alcohol | cytoplasm | - | AAD14 [YNL331C] | -
Putative aryl-alcohol dehydrogenase AAD3 (EC 1.1.1.-) (reversible) (No5) | 1.5347e-05 holo_prot_Q08361 + pmet_r_4175_REV → NAD + 3-chlorobenzyl alcohol | cytoplasm | - | AAD15 [YOL165C] | -
Putative aryl-alcohol dehydrogenase AAD3 (EC 1.1.1.-) (reversible) (No6) | 1.5347e-05 holo_prot_Q02895 + pmet_r_4175_REV → NAD + 3-chlorobenzyl alcohol | cytoplasm | - | YPL088W | -
Putative aryl-alcohol dehydrogenase AAD3 (EC 1.1.1.-) (No1) | 2.3304e-08 holo_prot_P25612 + pmet_r_4176 → H+ + NADH + 3-hydroxybenzaldehyde | cytoplasm | - | AAD3 [YCR107W] | -
Putative aryl-alcohol dehydrogenase AAD3 (EC 1.1.1.-) (reversible) (arm) | H+ + NADH + 3-hydroxybenzaldehyde → pmet_r_4176_REV | cytoplasm | - | AAD3 [YCR107W] or AAD4 [YDL243C] or AAD10 [YJR155W] or AAD14 [YNL331C] or AAD15 [YOL165C] or YPL088W | -
Putative aryl-alcohol dehydrogenase AAD3 (EC 1.1.1.-) (reversible) (No1) | 1.5347e-05 holo_prot_P25612 + pmet_r_4176_REV → NAD + 3-hydroxybenzyl alcohol | cytoplasm | - | AAD3 [YCR107W] | -
Putative aryl-alcohol dehydrogenase AAD3 (EC 1.1.1.-) (arm) | NAD + 3-hydroxybenzyl alcohol → pmet_r_4176 | cytoplasm | - | AAD3 [YCR107W] or AAD4 [YDL243C] or AAD10 [YJR155W] or AAD14 [YNL331C] or AAD15 [YOL165C] or YPL088W | -
Putative aryl-alcohol dehydrogenase AAD3 (EC 1.1.1.-) (No2) | 2.3304e-08 holo_prot_Q07747 + pmet_r_4176 → H+ + NADH + 3-hydroxybenzaldehyde | cytoplasm | - | AAD4 [YDL243C] | -
Putative aryl-alcohol dehydrogenase AAD3 (EC 1.1.1.-) (No3) | 2.3304e-08 holo_prot_P47182 + pmet_r_4176 → H+ + NADH + 3-hydroxybenzaldehyde | cytoplasm | - | AAD10 [YJR155W] | -
Putative aryl-alcohol dehydrogenase AAD3 (EC 1.1.1.-) (No4) | 2.3304e-08 holo_prot_P42884 + pmet_r_4176 → H+ + NADH + 3-hydroxybenzaldehyde | cytoplasm | - | AAD14 [YNL331C] | -
Putative aryl-alcohol dehydrogenase AAD3 (EC 1.1.1.-) (No5) | 2.3304e-08 holo_prot_Q08361 + pmet_r_4176 → H+ + NADH + 3-hydroxybenzaldehyde | cytoplasm | - | AAD15 [YOL165C] | -
Putative aryl-alcohol dehydrogenase AAD3 (EC 1.1.1.-) (No6) | 2.3304e-08 holo_prot_Q02895 + pmet_r_4176 → H+ + NADH + 3-hydroxybenzaldehyde | cytoplasm | - | YPL088W | -
Putative aryl-alcohol dehydrogenase AAD3 (EC 1.1.1.-) (reversible) (No2) | 1.5347e-05 holo_prot_Q07747 + pmet_r_4176_REV → NAD + 3-hydroxybenzyl alcohol | cytoplasm | - | AAD4 [YDL243C] | -
Putative aryl-alcohol dehydrogenase AAD3 (EC 1.1.1.-) (reversible) (No3) | 1.5347e-05 holo_prot_P47182 + pmet_r_4176_REV → NAD + 3-hydroxybenzyl alcohol | cytoplasm | - | AAD10 [YJR155W] | -
Putative aryl-alcohol dehydrogenase AAD3 (EC 1.1.1.-) (reversible) (No4) | 1.5347e-05 holo_prot_P42884 + pmet_r_4176_REV → NAD + 3-hydroxybenzyl alcohol | cytoplasm | - | AAD14 [YNL331C] | -
Putative aryl-alcohol dehydrogenase AAD3 (EC 1.1.1.-) (reversible) (No5) | 1.5347e-05 holo_prot_Q08361 + pmet_r_4176_REV → NAD + 3-hydroxybenzyl alcohol | cytoplasm | - | AAD15 [YOL165C] | -
Putative aryl-alcohol dehydrogenase AAD3 (EC 1.1.1.-) (reversible) (No6) | 1.5347e-05 holo_prot_Q02895 + pmet_r_4176_REV → NAD + 3-hydroxybenzyl alcohol | cytoplasm | - | YPL088W | -
Putative aryl-alcohol dehydrogenase AAD3 (EC 1.1.1.-) (No1) | 2.3304e-08 holo_prot_P25612 + pmet_r_4177 → H+ + NADH + 3-methylbenzaldehyde | cytoplasm | - | AAD3 [YCR107W] | -
Putative aryl-alcohol dehydrogenase AAD3 (EC 1.1.1.-) (reversible) (arm) | H+ + NADH + 3-methylbenzaldehyde → pmet_r_4177_REV | cytoplasm | - | AAD3 [YCR107W] or AAD4 [YDL243C] or AAD10 [YJR155W] or AAD14 [YNL331C] or AAD15 [YOL165C] or YPL088W | -
Putative aryl-alcohol dehydrogenase AAD3 (EC 1.1.1.-) (reversible) (No1) | 1.5347e-05 holo_prot_P25612 + pmet_r_4177_REV → NAD + 3-methylbenzyl alcohol | cytoplasm | - | AAD3 [YCR107W] | -
Putative aryl-alcohol dehydrogenase AAD3 (EC 1.1.1.-) (arm) | NAD + 3-methylbenzyl alcohol → pmet_r_4177 | cytoplasm | - | AAD3 [YCR107W] or AAD4 [YDL243C] or AAD10 [YJR155W] or AAD14 [YNL331C] or AAD15 [YOL165C] or YPL088W | -
Putative aryl-alcohol dehydrogenase AAD3 (EC 1.1.1.-) (No2) | 2.3304e-08 holo_prot_Q07747 + pmet_r_4177 → H+ + NADH + 3-methylbenzaldehyde | cytoplasm | - | AAD4 [YDL243C] | -
Putative aryl-alcohol dehydrogenase AAD3 (EC 1.1.1.-) (No3) | 2.3304e-08 holo_prot_P47182 + pmet_r_4177 → H+ + NADH + 3-methylbenzaldehyde | cytoplasm | - | AAD10 [YJR155W] | -
Putative aryl-alcohol dehydrogenase AAD3 (EC 1.1.1.-) (No4) | 2.3304e-08 holo_prot_P42884 + pmet_r_4177 → H+ + NADH + 3-methylbenzaldehyde | cytoplasm | - | AAD14 [YNL331C] | -
Putative aryl-alcohol dehydrogenase AAD3 (EC 1.1.1.-) (No5) | 2.3304e-08 holo_prot_Q08361 + pmet_r_4177 → H+ + NADH + 3-methylbenzaldehyde | cytoplasm | - | AAD15 [YOL165C] | -
Putative aryl-alcohol dehydrogenase AAD3 (EC 1.1.1.-) (No6) | 2.3304e-08 holo_prot_Q02895 + pmet_r_4177 → H+ + NADH + 3-methylbenzaldehyde | cytoplasm | - | YPL088W | -
Putative aryl-alcohol dehydrogenase AAD3 (EC 1.1.1.-) (reversible) (No2) | 1.5347e-05 holo_prot_Q07747 + pmet_r_4177_REV → NAD + 3-methylbenzyl alcohol | cytoplasm | - | AAD4 [YDL243C] | -
Putative aryl-alcohol dehydrogenase AAD3 (EC 1.1.1.-) (reversible) (No3) | 1.5347e-05 holo_prot_P47182 + pmet_r_4177_REV → NAD + 3-methylbenzyl alcohol | cytoplasm | - | AAD10 [YJR155W] | -
Putative aryl-alcohol dehydrogenase AAD3 (EC 1.1.1.-) (reversible) (No4) | 1.5347e-05 holo_prot_P42884 + pmet_r_4177_REV → NAD + 3-methylbenzyl alcohol | cytoplasm | - | AAD14 [YNL331C] | -
Putative aryl-alcohol dehydrogenase AAD3 (EC 1.1.1.-) (reversible) (No5) | 1.5347e-05 holo_prot_Q08361 + pmet_r_4177_REV → NAD + 3-methylbenzyl alcohol | cytoplasm | - | AAD15 [YOL165C] | -
Putative aryl-alcohol dehydrogenase AAD3 (EC 1.1.1.-) (reversible) (No6) | 1.5347e-05 holo_prot_Q02895 + pmet_r_4177_REV → NAD + 3-methylbenzyl alcohol | cytoplasm | - | YPL088W | -
Putative aryl-alcohol dehydrogenase AAD3 (EC 1.1.1.-) (No1) | 1.929e-06 holo_prot_P25612 + pmet_r_4178 → H+ + NADH + p-cumic aldehyde | cytoplasm | - | AAD3 [YCR107W] | -
Putative aryl-alcohol dehydrogenase AAD3 (EC 1.1.1.-) (reversible) (arm) | H+ + NADH + p-cumic aldehyde → pmet_r_4178_REV | cytoplasm | - | AAD3 [YCR107W] or AAD4 [YDL243C] or AAD10 [YJR155W] or AAD14 [YNL331C] or AAD15 [YOL165C] or YPL088W | -
Putative aryl-alcohol dehydrogenase AAD3 (EC 1.1.1.-) (reversible) (No1) | 1.5347e-05 holo_prot_P25612 + pmet_r_4178_REV → NAD + 4-isopropylbenzyl alcohol | cytoplasm | - | AAD3 [YCR107W] | -
Putative aryl-alcohol dehydrogenase AAD3 (EC 1.1.1.-) (arm) | NAD + 4-isopropylbenzyl alcohol → pmet_r_4178 | cytoplasm | - | AAD3 [YCR107W] or AAD4 [YDL243C] or AAD10 [YJR155W] or AAD14 [YNL331C] or AAD15 [YOL165C] or YPL088W | -
Putative aryl-alcohol dehydrogenase AAD3 (EC 1.1.1.-) (No2) | 1.929e-06 holo_prot_Q07747 + pmet_r_4178 → H+ + NADH + p-cumic aldehyde | cytoplasm | - | AAD4 [YDL243C] | -
Putative aryl-alcohol dehydrogenase AAD3 (EC 1.1.1.-) (No3) | 1.929e-06 holo_prot_P47182 + pmet_r_4178 → H+ + NADH + p-cumic aldehyde | cytoplasm | - | AAD10 [YJR155W] | -
Putative aryl-alcohol dehydrogenase AAD3 (EC 1.1.1.-) (No4) | 1.929e-06 holo_prot_P42884 + pmet_r_4178 → H+ + NADH + p-cumic aldehyde | cytoplasm | - | AAD14 [YNL331C] | -
Putative aryl-alcohol dehydrogenase AAD3 (EC 1.1.1.-) (No5) | 1.929e-06 holo_prot_Q08361 + pmet_r_4178 → H+ + NADH + p-cumic aldehyde | cytoplasm | - | AAD15 [YOL165C] | -
Putative aryl-alcohol dehydrogenase AAD3 (EC 1.1.1.-) (No6) | 1.929e-06 holo_prot_Q02895 + pmet_r_4178 → H+ + NADH + p-cumic aldehyde | cytoplasm | - | YPL088W | -
Putative aryl-alcohol dehydrogenase AAD3 (EC 1.1.1.-) (reversible) (No2) | 1.5347e-05 holo_prot_Q07747 + pmet_r_4178_REV → NAD + 4-isopropylbenzyl alcohol | cytoplasm | - | AAD4 [YDL243C] | -
Putative aryl-alcohol dehydrogenase AAD3 (EC 1.1.1.-) (reversible) (No3) | 1.5347e-05 holo_prot_P47182 + pmet_r_4178_REV → NAD + 4-isopropylbenzyl alcohol | cytoplasm | - | AAD10 [YJR155W] | -
Putative aryl-alcohol dehydrogenase AAD3 (EC 1.1.1.-) (reversible) (No4) | 1.5347e-05 holo_prot_P42884 + pmet_r_4178_REV → NAD + 4-isopropylbenzyl alcohol | cytoplasm | - | AAD14 [YNL331C] | -
Putative aryl-alcohol dehydrogenase AAD3 (EC 1.1.1.-) (reversible) (No5) | 1.5347e-05 holo_prot_Q08361 + pmet_r_4178_REV → NAD + 4-isopropylbenzyl alcohol | cytoplasm | - | AAD15 [YOL165C] | -
Putative aryl-alcohol dehydrogenase AAD3 (EC 1.1.1.-) (reversible) (No6) | 1.5347e-05 holo_prot_Q02895 + pmet_r_4178_REV → NAD + 4-isopropylbenzyl alcohol | cytoplasm | - | YPL088W | -
Putative aryl-alcohol dehydrogenase AAD3 (EC 1.1.1.-) (No1) | 2.3304e-08 holo_prot_P25612 + pmet_r_4179 → H+ + NADH + 4-methylbenzaldehyde | cytoplasm | - | AAD3 [YCR107W] | -
Putative aryl-alcohol dehydrogenase AAD3 (EC 1.1.1.-) (reversible) (arm) | H+ + NADH + 4-methylbenzaldehyde → pmet_r_4179_REV | cytoplasm | - | AAD3 [YCR107W] or AAD4 [YDL243C] or AAD10 [YJR155W] or AAD14 [YNL331C] or AAD15 [YOL165C] or YPL088W | -
Putative aryl-alcohol dehydrogenase AAD3 (EC 1.1.1.-) (reversible) (No1) | 1.5347e-05 holo_prot_P25612 + pmet_r_4179_REV → NAD + 4-methylbenzyl alcohol | cytoplasm | - | AAD3 [YCR107W] | -
Putative aryl-alcohol dehydrogenase AAD3 (EC 1.1.1.-) (arm) | NAD + 4-methylbenzyl alcohol → pmet_r_4179 | cytoplasm | - | AAD3 [YCR107W] or AAD4 [YDL243C] or AAD10 [YJR155W] or AAD14 [YNL331C] or AAD15 [YOL165C] or YPL088W | -
Putative aryl-alcohol dehydrogenase AAD3 (EC 1.1.1.-) (No2) | 2.3304e-08 holo_prot_Q07747 + pmet_r_4179 → H+ + NADH + 4-methylbenzaldehyde | cytoplasm | - | AAD4 [YDL243C] | -
Putative aryl-alcohol dehydrogenase AAD3 (EC 1.1.1.-) (No3) | 2.3304e-08 holo_prot_P47182 + pmet_r_4179 → H+ + NADH + 4-methylbenzaldehyde | cytoplasm | - | AAD10 [YJR155W] | -
Putative aryl-alcohol dehydrogenase AAD3 (EC 1.1.1.-) (No4) | 2.3304e-08 holo_prot_P42884 + pmet_r_4179 → H+ + NADH + 4-methylbenzaldehyde | cytoplasm | - | AAD14 [YNL331C] | -
Putative aryl-alcohol dehydrogenase AAD3 (EC 1.1.1.-) (No5) | 2.3304e-08 holo_prot_Q08361 + pmet_r_4179 → H+ + NADH + 4-methylbenzaldehyde | cytoplasm | - | AAD15 [YOL165C] | -
Putative aryl-alcohol dehydrogenase AAD3 (EC 1.1.1.-) (No6) | 2.3304e-08 holo_prot_Q02895 + pmet_r_4179 → H+ + NADH + 4-methylbenzaldehyde | cytoplasm | - | YPL088W | -
Putative aryl-alcohol dehydrogenase AAD3 (EC 1.1.1.-) (reversible) (No2) | 1.5347e-05 holo_prot_Q07747 + pmet_r_4179_REV → NAD + 4-methylbenzyl alcohol | cytoplasm | - | AAD4 [YDL243C] | -
Putative aryl-alcohol dehydrogenase AAD3 (EC 1.1.1.-) (reversible) (No3) | 1.5347e-05 holo_prot_P47182 + pmet_r_4179_REV → NAD + 4-methylbenzyl alcohol | cytoplasm | - | AAD10 [YJR155W] | -
Putative aryl-alcohol dehydrogenase AAD3 (EC 1.1.1.-) (reversible) (No4) | 1.5347e-05 holo_prot_P42884 + pmet_r_4179_REV → NAD + 4-methylbenzyl alcohol | cytoplasm | - | AAD14 [YNL331C] | -
Putative aryl-alcohol dehydrogenase AAD3 (EC 1.1.1.-) (reversible) (No5) | 1.5347e-05 holo_prot_Q08361 + pmet_r_4179_REV → NAD + 4-methylbenzyl alcohol | cytoplasm | - | AAD15 [YOL165C] | -
Putative aryl-alcohol dehydrogenase AAD3 (EC 1.1.1.-) (reversible) (No6) | 1.5347e-05 holo_prot_Q02895 + pmet_r_4179_REV → NAD + 4-methylbenzyl alcohol | cytoplasm | - | YPL088W | -
Benzyl alcohol:NAD+ oxidoreductase (No1) | 3.0967e-06 holo_prot_P25612 + pmet_r_4180 → H+ + NADH + benzaldehyde | cytoplasm | - | AAD3 [YCR107W] | -
Benzyl alcohol:NAD+ oxidoreductase (reversible) (arm) | H+ + NADH + benzaldehyde → pmet_r_4180_REV | cytoplasm | - | AAD3 [YCR107W] or AAD4 [YDL243C] or AAD10 [YJR155W] or AAD14 [YNL331C] or AAD15 [YOL165C] or YPL088W | -
Benzyl alcohol:NAD+ oxidoreductase (reversible) (No1) | 5.1062e-06 holo_prot_P25612 + pmet_r_4180_REV → NAD + benzyl alcohol | cytoplasm | - | AAD3 [YCR107W] | -
Benzyl alcohol:NAD+ oxidoreductase (arm) | NAD + benzyl alcohol → pmet_r_4180 | cytoplasm | - | AAD3 [YCR107W] or AAD4 [YDL243C] or AAD10 [YJR155W] or AAD14 [YNL331C] or AAD15 [YOL165C] or YPL088W | -
Benzyl alcohol:NAD+ oxidoreductase (No2) | 3.0967e-06 holo_prot_Q07747 + pmet_r_4180 → H+ + NADH + benzaldehyde | cytoplasm | - | AAD4 [YDL243C] | -
Benzyl alcohol:NAD+ oxidoreductase (No3) | 3.0967e-06 holo_prot_P47182 + pmet_r_4180 → H+ + NADH + benzaldehyde | cytoplasm | - | AAD10 [YJR155W] | -
Benzyl alcohol:NAD+ oxidoreductase (No4) | 3.0967e-06 holo_prot_P42884 + pmet_r_4180 → H+ + NADH + benzaldehyde | cytoplasm | - | AAD14 [YNL331C] | -
Benzyl alcohol:NAD+ oxidoreductase (No5) | 3.0967e-06 holo_prot_Q08361 + pmet_r_4180 → H+ + NADH + benzaldehyde | cytoplasm | - | AAD15 [YOL165C] | -
Benzyl alcohol:NAD+ oxidoreductase (No6) | 3.0967e-06 holo_prot_Q02895 + pmet_r_4180 → H+ + NADH + benzaldehyde | cytoplasm | - | YPL088W | -
Benzyl alcohol:NAD+ oxidoreductase (reversible) (No2) | 5.1062e-06 holo_prot_Q07747 + pmet_r_4180_REV → NAD + benzyl alcohol | cytoplasm | - | AAD4 [YDL243C] | -
Benzyl alcohol:NAD+ oxidoreductase (reversible) (No3) | 5.1062e-06 holo_prot_P47182 + pmet_r_4180_REV → NAD + benzyl alcohol | cytoplasm | - | AAD10 [YJR155W] | -
Benzyl alcohol:NAD+ oxidoreductase (reversible) (No4) | 5.1062e-06 holo_prot_P42884 + pmet_r_4180_REV → NAD + benzyl alcohol | cytoplasm | - | AAD14 [YNL331C] | -
Benzyl alcohol:NAD+ oxidoreductase (reversible) (No5) | 5.1062e-06 holo_prot_Q08361 + pmet_r_4180_REV → NAD + benzyl alcohol | cytoplasm | - | AAD15 [YOL165C] | -
Benzyl alcohol:NAD+ oxidoreductase (reversible) (No6) | 5.1062e-06 holo_prot_Q02895 + pmet_r_4180_REV → NAD + benzyl alcohol | cytoplasm | - | YPL088W | -
holo_prot_P25628_exchange | → holo_prot_P25628 | cytoplasm | - | ARE1 [YCR048W] | -
holo_prot_P25641_exchange | → holo_prot_P25641 | cytoplasm | - | ATG15 [YCR068W] | -
holo_prot_P26263_exchange | → holo_prot_P26263 | cytoplasm | - | PDC6 [YGR087C] | -
holo_prot_P26364_exchange | → holo_prot_P26364 | cytoplasm | - | ADK2 [YER170W] | -
holo_prot_P26364 translocation | 7.64 ATP [mitochondrion] + 7.64 H2O [mitochondrion] + 2.7 PMF [mitochondrial intermembrane space] + holo_prot_P26364 [cytoplasm] + 0.0047081 holo_prot_P10507 [mitochondrion] + 0.0047081 holo_prot_P11914 [mitochondrion] + 0.0119136 holo_prot_P0CS90 [mitochondrion] + 0.0238272 holo_prot_P38523 [mitochondrion] + 0.0119136 holo_prot_P42949 [mitochondrion] + 0.0119136 holo_prot_Q01852 [mitochondrion] + 0.0119136 holo_prot_Q07914 [mitochondrion] + 0.0119136 holo_prot_P32897 [mitochondrial membrane] + 0.0119136 holo_prot_P39515 [mitochondrial membrane] + 0.0119136 holo_prot_P53220 [mitochondrial membrane] + 0.0119136 holo_prot_Q02776 [mitochondrial membrane] + 0.00497222 holo_prot_P07213 [mitochondrial outer membrane] + 0.00994444 holo_prot_P23644 [mitochondrial outer membrane] + 0.00994444 holo_prot_P33448 [mitochondrial outer membrane] + 0.00497222 holo_prot_P35180 [mitochondrial outer membrane] + 0.00994444 holo_prot_P49334 [mitochondrial outer membrane] + 0.00994444 holo_prot_P53507 [mitochondrial outer membrane] + 0.00994444 holo_prot_P80967 [mitochondrial outer membrane] → 7.64 ADP [mitochondrion] + 7.64 H+ [mitochondrion] + 7.64 phosphate [mitochondrion] + 2.7 PMF [mitochondrion] + prot_presequence [mitochondrion] + holo_prot_P26364 [mitochondrion] | several | - | TOM5 [YPR133W-A] and TOM6 [YOR045W] and TOM7 [YNL070W] and TOM20 [YGR082W] and TOM22 [YNL131W] and TOM40 [YMR203W] and TOM70 [YNL121C] and TIM17 [YJL143W] and TIM21 [YGR033C] and TIM23 [YNR017W] and TIM50 [YPL063W] and TIM44 [YIL022W] and PAM16 [YJL104W] and PAM18 [YLR008C] and SSC1 [YJR045C] and MGE1 [YOR232W] and MAS1 [YLR163C] and MAS2 [YHR024C] and ADK2 [YER170W] | -
holo_prot_P26637_exchange | → holo_prot_P26637 | cytoplasm | - | CDC60 [YPL160W] | -
holo_prot_P26725_exchange | → holo_prot_P26725 | cytoplasm | - | YUR1 [YJL139C] | -
holo_prot_P27472_exchange | → holo_prot_P27472 | cytoplasm | - | GSY2 [YLR258W] | -